Regulon: Oropetium_20150105_19093 targets
Species: Oropetium thomaeum
Database: PlantRegMap
Method: promoter scan with the factor's binding motif, no further support

Genes with the motif in their promoter (444):
Oropetium_20150105_13412 Oropetium_20150105_05502 Oropetium_20150105_06036 Oropetium_20150105_25376 Oropetium_20150105_12201 Oropetium_20150105_26840 Oropetium_20150105_17122 Oropetium_20150105_20402 Oropetium_20150105_22749 Oropetium_20150105_09715 Oropetium_20150105_09738 Oropetium_20150105_03864 Oropetium_20150105_22677 Oropetium_20150105_20350 Oropetium_20150105_15391 Oropetium_20150105_06944 Oropetium_20150105_00204 Oropetium_20150105_21968 Oropetium_20150105_25429 Oropetium_20150105_27651 Oropetium_20150105_15868 Oropetium_20150105_27981 Oropetium_20150105_02018 Oropetium_20150105_01963 Oropetium_20150105_09926
Oropetium_20150105_15738 Oropetium_20150105_07597 Oropetium_20150105_10748 Oropetium_20150105_18803 Oropetium_20150105_20803 Oropetium_20150105_05297 Oropetium_20150105_23909 Oropetium_20150105_14165 Oropetium_20150105_13955 Oropetium_20150105_03634 Oropetium_20150105_05132 Oropetium_20150105_13321 Oropetium_20150105_16482 Oropetium_20150105_00291 Oropetium_20150105_09667 Oropetium_20150105_03333 Oropetium_20150105_19509 Oropetium_20150105_23780 Oropetium_20150105_24061 Oropetium_20150105_20107 Oropetium_20150105_03304 Oropetium_20150105_00307 Oropetium_20150105_17196 Oropetium_20150105_25005 Oropetium_20150105_16438
Oropetium_20150105_18474 Oropetium_20150105_21436 Oropetium_20150105_22702 Oropetium_20150105_06244 Oropetium_20150105_25727 Oropetium_20150105_25170 Oropetium_20150105_21253 Oropetium_20150105_04114 Oropetium_20150105_09200 Oropetium_20150105_19582 Oropetium_20150105_23016 Oropetium_20150105_00364 Oropetium_20150105_25203 Oropetium_20150105_19839 Oropetium_20150105_06581 Oropetium_20150105_27289 Oropetium_20150105_18984 Oropetium_20150105_13047 Oropetium_20150105_16566 Oropetium_20150105_03124 Oropetium_20150105_17795 Oropetium_20150105_10682 Oropetium_20150105_08952 Oropetium_20150105_16481 Oropetium_20150105_20264
Oropetium_20150105_09589 Oropetium_20150105_20756 Oropetium_20150105_23439 Oropetium_20150105_23826 Oropetium_20150105_13344 Oropetium_20150105_24927 Oropetium_20150105_06968 Oropetium_20150105_24534 Oropetium_20150105_11549 Oropetium_20150105_18556 Oropetium_20150105_24357 Oropetium_20150105_09823 Oropetium_20150105_11460 Oropetium_20150105_25660 Oropetium_20150105_27584 Oropetium_20150105_20549 Oropetium_20150105_23607 Oropetium_20150105_18902 Oropetium_20150105_04799 Oropetium_20150105_15975 Oropetium_20150105_22762 Oropetium_20150105_05895 Oropetium_20150105_27691 Oropetium_20150105_25977 Oropetium_20150105_27128
Oropetium_20150105_25936 Oropetium_20150105_13232 Oropetium_20150105_06489 Oropetium_20150105_02307 Oropetium_20150105_13492 Oropetium_20150105_28107 Oropetium_20150105_07097 Oropetium_20150105_18834 Oropetium_20150105_27809 Oropetium_20150105_27645 Oropetium_20150105_09748 Oropetium_20150105_24481 Oropetium_20150105_11097 Oropetium_20150105_25525 Oropetium_20150105_21415 Oropetium_20150105_12127 Oropetium_20150105_10615 Oropetium_20150105_10968 Oropetium_20150105_07355 Oropetium_20150105_20526 Oropetium_20150105_24558 Oropetium_20150105_27888 Oropetium_20150105_22458 Oropetium_20150105_01654 Oropetium_20150105_20888
Oropetium_20150105_05042 Oropetium_20150105_10836 Oropetium_20150105_14089 Oropetium_20150105_12558 Oropetium_20150105_06937 Oropetium_20150105_05525 Oropetium_20150105_02437 Oropetium_20150105_02912 Oropetium_20150105_15800 Oropetium_20150105_03397 Oropetium_20150105_26838 Oropetium_20150105_13313 Oropetium_20150105_08977 Oropetium_20150105_03718 Oropetium_20150105_11023 Oropetium_20150105_24153 Oropetium_20150105_17276 Oropetium_20150105_08343 Oropetium_20150105_14338 Oropetium_20150105_08317 Oropetium_20150105_01407 Oropetium_20150105_15547 Oropetium_20150105_06235 Oropetium_20150105_26339 Oropetium_20150105_14132
Oropetium_20150105_15790 Oropetium_20150105_25204 Oropetium_20150105_23573 Oropetium_20150105_24005 Oropetium_20150105_19593 Oropetium_20150105_15009 Oropetium_20150105_25474 Oropetium_20150105_05417 Oropetium_20150105_25147 Oropetium_20150105_13278 Oropetium_20150105_05768 Oropetium_20150105_18167 Oropetium_20150105_20344 Oropetium_20150105_11035 Oropetium_20150105_08327 Oropetium_20150105_08121 Oropetium_20150105_21931 Oropetium_20150105_06277 Oropetium_20150105_15105 Oropetium_20150105_21310 Oropetium_20150105_07371 Oropetium_20150105_02274 Oropetium_20150105_13925 Oropetium_20150105_00072 Oropetium_20150105_08431
Oropetium_20150105_05390 Oropetium_20150105_02311 Oropetium_20150105_26273 Oropetium_20150105_14220 Oropetium_20150105_08668 Oropetium_20150105_10892 Oropetium_20150105_16070 Oropetium_20150105_05267 Oropetium_20150105_11132 Oropetium_20150105_05182 Oropetium_20150105_20690 Oropetium_20150105_20809 Oropetium_20150105_20958 Oropetium_20150105_23685 Oropetium_20150105_01170 Oropetium_20150105_08713 Oropetium_20150105_12624 Oropetium_20150105_14615 Oropetium_20150105_19455 Oropetium_20150105_20775 Oropetium_20150105_20907 Oropetium_20150105_13423 Oropetium_20150105_15310 Oropetium_20150105_06793 Oropetium_20150105_07096
Oropetium_20150105_12504 Oropetium_20150105_04572 Oropetium_20150105_07366 Oropetium_20150105_06121 Oropetium_20150105_06086 Oropetium_20150105_20641 Oropetium_20150105_24434 Oropetium_20150105_08355 Oropetium_20150105_10618 Oropetium_20150105_15088 Oropetium_20150105_07119 Oropetium_20150105_25355 Oropetium_20150105_17934 Oropetium_20150105_27460 Oropetium_20150105_03623 Oropetium_20150105_25347 Oropetium_20150105_14571 Oropetium_20150105_05686 Oropetium_20150105_21517 Oropetium_20150105_24783 Oropetium_20150105_27639 Oropetium_20150105_09966 Oropetium_20150105_22419 Oropetium_20150105_08862 Oropetium_20150105_08113
Oropetium_20150105_16046 Oropetium_20150105_15954 Oropetium_20150105_15582 Oropetium_20150105_19589 Oropetium_20150105_27080 Oropetium_20150105_09272 Oropetium_20150105_14775 Oropetium_20150105_27698 Oropetium_20150105_20156 Oropetium_20150105_02645 Oropetium_20150105_06220 Oropetium_20150105_06337 Oropetium_20150105_10423 Oropetium_20150105_11092 Oropetium_20150105_16781 Oropetium_20150105_06240 Oropetium_20150105_10817 Oropetium_20150105_23950 Oropetium_20150105_21499 Oropetium_20150105_11040 Oropetium_20150105_02367 Oropetium_20150105_13866 Oropetium_20150105_15115 Oropetium_20150105_09417 Oropetium_20150105_03505
Oropetium_20150105_18814 Oropetium_20150105_00561 Oropetium_20150105_19642 Oropetium_20150105_00931 Oropetium_20150105_08393 Oropetium_20150105_00365 Oropetium_20150105_13506 Oropetium_20150105_20900 Oropetium_20150105_25531 Oropetium_20150105_11243 Oropetium_20150105_03364 Oropetium_20150105_01168 Oropetium_20150105_23848 Oropetium_20150105_06180 Oropetium_20150105_11184 Oropetium_20150105_09653 Oropetium_20150105_27681 Oropetium_20150105_09592 Oropetium_20150105_21159 Oropetium_20150105_27406 Oropetium_20150105_13339 Oropetium_20150105_21505 Oropetium_20150105_23634 Oropetium_20150105_16426 Oropetium_20150105_20487
Oropetium_20150105_24300 Oropetium_20150105_20446 Oropetium_20150105_13204 Oropetium_20150105_20938 Oropetium_20150105_25187 Oropetium_20150105_07754 Oropetium_20150105_26996 Oropetium_20150105_16994 Oropetium_20150105_06538 Oropetium_20150105_11975 Oropetium_20150105_27574 Oropetium_20150105_17797 Oropetium_20150105_23617 Oropetium_20150105_10052 Oropetium_20150105_19692 Oropetium_20150105_25418 Oropetium_20150105_22141 Oropetium_20150105_15244 Oropetium_20150105_16294 Oropetium_20150105_00534 Oropetium_20150105_20972 Oropetium_20150105_06119 Oropetium_20150105_23455 Oropetium_20150105_22713 Oropetium_20150105_03724
Oropetium_20150105_25497 Oropetium_20150105_05411 Oropetium_20150105_14606 Oropetium_20150105_26533 Oropetium_20150105_20920 Oropetium_20150105_07469 Oropetium_20150105_06310 Oropetium_20150105_04954 Oropetium_20150105_08454 Oropetium_20150105_04262 Oropetium_20150105_09262 Oropetium_20150105_06611 Oropetium_20150105_06972 Oropetium_20150105_27941 Oropetium_20150105_06802 Oropetium_20150105_15458 Oropetium_20150105_03376 Oropetium_20150105_24602 Oropetium_20150105_16987 Oropetium_20150105_08384 Oropetium_20150105_26107 Oropetium_20150105_23692 Oropetium_20150105_07124 Oropetium_20150105_09284 Oropetium_20150105_07144
Oropetium_20150105_09697 Oropetium_20150105_20322 Oropetium_20150105_08629 Oropetium_20150105_06752 Oropetium_20150105_27682 Oropetium_20150105_26611 Oropetium_20150105_11597 Oropetium_20150105_27647 Oropetium_20150105_02392 Oropetium_20150105_23193 Oropetium_20150105_27954 Oropetium_20150105_24377 Oropetium_20150105_05550 Oropetium_20150105_24507 Oropetium_20150105_14873 Oropetium_20150105_18020 Oropetium_20150105_10506 Oropetium_20150105_08041 Oropetium_20150105_07470 Oropetium_20150105_23922 Oropetium_20150105_28384 Oropetium_20150105_14107 Oropetium_20150105_07260 Oropetium_20150105_19890 Oropetium_20150105_03267
Oropetium_20150105_01166 Oropetium_20150105_21810 Oropetium_20150105_23891 Oropetium_20150105_17796 Oropetium_20150105_11609 Oropetium_20150105_00772 Oropetium_20150105_09684 Oropetium_20150105_28414 Oropetium_20150105_03624 Oropetium_20150105_25861 Oropetium_20150105_10664 Oropetium_20150105_04656 Oropetium_20150105_15420 Oropetium_20150105_14868 Oropetium_20150105_07146 Oropetium_20150105_25370 Oropetium_20150105_04574 Oropetium_20150105_17920 Oropetium_20150105_22242 Oropetium_20150105_24814 Oropetium_20150105_09615 Oropetium_20150105_18480 Oropetium_20150105_15815 Oropetium_20150105_15235 Oropetium_20150105_22974
Oropetium_20150105_05238 Oropetium_20150105_15198 Oropetium_20150105_28034 Oropetium_20150105_18036 Oropetium_20150105_04810 Oropetium_20150105_20915 Oropetium_20150105_02545 Oropetium_20150105_21224 Oropetium_20150105_05897 Oropetium_20150105_25071 Oropetium_20150105_26011 Oropetium_20150105_19070 Oropetium_20150105_02020 Oropetium_20150105_23866 Oropetium_20150105_01780 Oropetium_20150105_14628 Oropetium_20150105_12580 Oropetium_20150105_11085 Oropetium_20150105_20689 Oropetium_20150105_10758 Oropetium_20150105_14337 Oropetium_20150105_10184 Oropetium_20150105_19941 Oropetium_20150105_04874 Oropetium_20150105_28191
Oropetium_20150105_18461 Oropetium_20150105_11776 Oropetium_20150105_27268 Oropetium_20150105_26104 Oropetium_20150105_01335 Oropetium_20150105_11471 Oropetium_20150105_18764 Oropetium_20150105_03150 Oropetium_20150105_16908 Oropetium_20150105_21811 Oropetium_20150105_03828 Oropetium_20150105_24517 Oropetium_20150105_11842 Oropetium_20150105_13024 Oropetium_20150105_18490 Oropetium_20150105_14559 Oropetium_20150105_13495 Oropetium_20150105_19464 Oropetium_20150105_18857 Oropetium_20150105_21705 Oropetium_20150105_27871 Oropetium_20150105_11375 Oropetium_20150105_26420 Oropetium_20150105_06386 Oropetium_20150105_17938
Oropetium_20150105_16826 Oropetium_20150105_27256 Oropetium_20150105_07071 Oropetium_20150105_19165 Oropetium_20150105_04197 Oropetium_20150105_06322 Oropetium_20150105_24935 Oropetium_20150105_20384 Oropetium_20150105_03954 Oropetium_20150105_18205 Oropetium_20150105_25391 Oropetium_20150105_12016 Oropetium_20150105_18160 Oropetium_20150105_02992 Oropetium_20150105_26415 Oropetium_20150105_02232 Oropetium_20150105_01048 Oropetium_20150105_25814 Oropetium_20150105_19290
